# Amino acid metabolism > aspartate group amino acid biosynthesis > aspartate-derived amino acids > isoleucine > acetolactate synthase complex > regulatory subunit

Organism: Chenopodium quinoa
Source: MapMan bin assignment (MapMan store resource 546)

Genes assigned to this bin (4):
aur62000260-ra, aur62002447-ra, aur62006608-ra, aur62023742-ra

Identifier: 4.2.2.8.3.2
Parent bin: Amino acid metabolism > aspartate group amino acid biosynthesis > aspartate-derived amino acids > isoleucine > acetolactate synthase complex
